Reactive oxygen species (ROS) homeostasis

Organism: Eragrostis curvula
Source: Plant Reactome R-ECU-9607141

Inferred computationally, by protein orthology, from the curated rice pathway; names of forms and residue numbers follow that pathway's proteins.

Parent pathway: Detoxification; Root angle formation: elongation and curvature response
Sub-pathways:
- Generation of superoxide radicals
- Removal of superoxide radicals

Members (sub-pathways included) (18): EJB05_01285, EJB05_01672, EJB05_06613, EJB05_07066, EJB05_10661, EJB05_17069, EJB05_33382, EJB05_34931, EJB05_34932, EJB05_36706, EJB05_43175, EJB05_46348, EJB05_46757, EJB05_47616, EJB05_47722, EJB05_47771, EJB05_56717, EJB05_57764
Oryza sativa Japonica Group genes: CPK13, CPK5, RBOHE, RBOHF